Menaquinone biosynthesis in arsenite-oxidising bacterium NT-25

Genome GCA_902502875.2 (Alphaproteobacteria); 5 of 12 orthologous groups present.

- MenH, 2-succinyl-6-hydroxy-2,4-cyclohexadiene-1-carboxylate synthase (COG0596; EC 4.2.99.20): RNT25_00345 (CAD6596639.1, 269 aa), RNT25_01101 (CAD6602364.1, 314 aa), RNT25_01481 (CAD6603872.1, 324 aa), RNT25_02278 (CAD6610251.1, 304 aa), RNT25_02408 (CAD6611650.1, 258 aa), RNT25_02716 (CAD6614788.1, 165 aa), RNT25_03051 (CAD6616161.1, 336 aa), RNT25_04028 (CAD6620749.1, 265 aa), RNT25_04349 (CAD6629961.1, 213 aa)
- MenE/FadK, O-succinylbenzoic acid-CoA ligase (COG0318; EC 6.2.1.26): RNT25_00475 (CAD6597364.1, 565 aa), RNT25_00967 (CAD6601831.1, 952 aa), RNT25_02593 (CAD6613673.1, 508 aa), RNT25_03637 (CAD6618498.1, 540 aa), RNT25_04059 (CAD6620853.1, 505 aa), RNT25_04382 (CAD6630156.1, 881 aa)
- FadM, 1,4-dihydroxy-2-naphthoyl-CoA hydrolase (COG0824; EC 3.1.2.28): RNT25_00890 (CAD6601523.1, 134 aa), RNT25_02591 (CAD6613652.1, 147 aa), RNT25_03000 (CAD6615959.1, 149 aa)
- Add, 6-amino-6-deoxyfutalosine deaminase (COG1816; EC 3.5.4.40): RNT25_00288 (CAD6596413.1, 336 aa)
- MtnN, Futalosine hydrolase (COG0775; EC 3.2.2.26): RNT25_00370 (CAD6596741.1, 212 aa), RNT25_01349 (CAD6603347.1, 500 aa)
Not found in this genome: MenF (COG1169), MenD (COG1165), MenC (COG1441), MenB (COG0447), MenA (COG1575), MqnA (COG1427), MqnD (COG2107)
